# Peroxisome - Devosia oryziradicis
KEGG pathway doy04146
Organism: Devosia oryziradicis (Prokaryotes > Bacteria > Alphaproteobacteria > Devosia)
The steps and any description are KEGG's general ones. This genome's genes are matched to them by orthology.
Class: Cellular Processes > Transport and catabolism

[Genes]
  JI749_05425: long-chain fatty acid--CoA ligase [K01897; EC 6.2.1.3]
  JI749_09915: NADP-dependent isocitrate dehydrogenase [K00031; EC 1.1.1.42]
  JI749_14440: superoxide dismutase [K04564; EC 1.15.1.1]
  JI749_15250: superoxide dismutase [K04564; EC 1.15.1.1]
